CDP-diacylglycerol biosynthesis in Streptomyces mimosae

Class: Phospholipid metabolism. Proteins placed by automatic annotation (unreviewed entries).

Sub-pathway: CDP-diacylglycerol from sn-glycerol 3-phosphate
Step 3 of 3: phosphatidate cytidylyltransferase (EC 2.7.7.41). Genes: FH607_024665 (A0A5N6A2L9)
  a 1,2-diacyl-sn-glycero-3-phosphate + CTP + H(+) = a CDP-1,2-diacyl-sn-glycerol + diphosphate [RHEA:16229]
